2763664.3 (emmamglass/ProbioticsAndWomensHealth): fatty acid beta-oxidation II (peroxisome)
Organism: Jutongia hominis
3 reactions and 3 genes.
The model file names no subsystems; reactions are grouped by the subsystem or pathway that their identifiers have in BiGG, VMH, KEGG or MetaCyc, so a group may be only a fragment of its pathway.
Gene identifiers with a prefix, such as dalk:DSCA_58830, appear to be sequence matches in KEGG and can belong to other species.

1. Acyl-Coa Oxidase (rxn35692_c), EC 1.3.3.6
   Myristoyl-CoA + O2 → (2E)-Tetradecenoyl-CoA + H2O2  (cytosol)
   Genes: dalk:DSCA_58830

2. Acyl-Coa Oxidase (rxn35691_c), EC 1.3.3.6
   Palmitoyl-CoA + O2 → (2E)-Hexadecenoyl-CoA + H2O2  (cytosol)
   Genes: dalk:DSCA_58830

3. Acyl-Coa Oxidase (rxn35693_c), EC 1.3.3.6
   Hexanoyl-CoA + O2 → (2E)-Hexenoyl-CoA + H2O2  (cytosol)
   Genes: dalk:DSCA_58830 or ehl:EHLA_0166 or fnu:FN1424